Acarbose and validamycin biosynthesis - Methylococcus geothermalis
KEGG pathway metu00525
Organism: Methylococcus geothermalis (Prokaryotes > Bacteria > other Gammaproteobacteria > Methylococcus)
Derived from the reference map by orthology, which does not show that the pathway is active here.
Class: Metabolism > Biosynthesis of other secondary metabolites

[Reactions]
D-Glucose 1-phosphate => dTDP-glucose. dTTP + D-Glucose 1-phosphate <=> Diphosphate + dTDP-glucose (R02328, EC 2.7.7.24). Catalysed by glucose-1-phosphate thymidylyltransferase: rfbA (GNH96_11290).
dTDP-glucose => dTDP-4-oxo-6-deoxy-D-glucose. dTDP-glucose <=> dTDP-4-oxo-6-deoxy-D-glucose + H2O (R06513, EC 4.2.1.46). Catalysed by dTDP-glucose 4,6-dehydratase: rfbB (GNH96_11295).

[Compounds on the reference map, across all species]
D-Glucose 1-phosphate; dTDP-glucose; dTDP-4-amino-4,6-dideoxy-D-glucose; Acarbose; dTDP-4-oxo-6-deoxy-D-glucose; Validamycin A; 2-epi-5-epi-Valiolone; 2-epi-5-epi-Valiolone 7-phosphate; 5-epi-Valiolone 7-phosphate; 5-epi-Valiolone; 2-Keto-5-epi-valiolone; Valienone; Valienone 7-phosphate; Salbostatin; Cetoniacytone A; Validoxylamine A; alpha-D-Sedoheptulopyranose 7-phosphate; Acarbose 7IV-phosphate; 5-epi-Valiolol 7-phosphate; 1-epi-Valienol 7-phosphate; 1,7-Diphospho-1-epi-valienol; NDP-1-epi-valienol 7-phosphate; dTDP-acarviose-7-phosphate; 1-epi-Valienol 1-phosphate; NDP-1-epi-valienol; Salbostatin 6'-phosphate; Validamine 7-phosphate; Validone 7-phosphate; Validoxylamine A 7'-phosphate; 2-Amino-5-epi-valiolone; 2-Aminovalienone; Cetoniacytone B; Validamycin B; Valienol 1-phosphate; GDP-valienol; Valienol 7-phosphate

[Related pathways]
Pentose phosphate pathway; Amino sugar and nucleotide sugar metabolism
